EMBL GEMs Brachyspira alvinipulli ATCC 51933: Energy Metabolism
Organism: Brachyspira alvinipulli ATCC 51933
6 reactions and 6 genes.
The model file names no subsystems; reactions are grouped by the subsystem or pathway that their identifiers have in BiGG, VMH, KEGG or MetaCyc, so a group may be only a fragment of its pathway.

- 2 Fe3+ [extracellular space] + Ubiquinol [cytosol] => 2 Fe2+ [extracellular space] + 2 H+ [extracellular space] + Ubiquinone [cytosol]. Quinon:iron(III) oxidoreductase, no gene assigned.
- 3 H+ [cytosol] + NADH [cytosol] + Ubiquinone [cytosol] => NAD+ [cytosol] + 2 H+ [extracellular space] + Ubiquinol [cytosol]. NADH dehydrogenase, encoded by WP_028330509.1 or WP_028330510.1 or WP_051436849.1.
- 3 H+ + NADH + Ferredoxin (reduced form 4:2) => 2 H2 + NAD+ + Ferredoxin (oxidized form 4:2) in the cytosol. Ferredoxin NADH linked hydrogenase, encoded by WP_028330509.1 and WP_028330510.1 and WP_051436849.1.
- 2 H2 + NADP+ + Ferredoxin (oxidized form 4:2) <=> 3 H+ + NADPH + Ferredoxin (reduced form 4:2) in the cytosol. Ferredoxin NADPH linked hydrogenase, encoded by WP_028330509.1 and WP_028330510.1 and WP_051436849.1.
- NADH + 2 Rubredoxin oxidized => H+ + NAD+ + 2 Rubredoxin reduced in the cytosol. Rubredoxin oxidoreductase, encoded by WP_028328752.1 and WP_028328754.1.
- 4 H+ + O2 + 4 Rubredoxin reduced => 2 H2O + 4 Rubredoxin oxidized in the cytosol. Rubredoxin oxygen reductase, encoded by WP_028328752.1 and WP_028330667.1.

Genes: WP_028330509.1, WP_028330510.1, WP_051436849.1, WP_028328752.1, WP_028328754.1, WP_028330667.1